Organism: Avicennia marina
Source: MapMan bin assignment (PLAZA 5.0)

Genes assigned to this bin (5):
MSTRG.13869 MSTRG.1827 MSTRG.2961 MSTRG.23848 MSTRG.2284

MapMan bin: Carbohydrate metabolism > oxidative pentose phosphate pathway > oxidative phase > 6-phosphogluconate dehydrogenase
Identifier: 3.9.1.3
Parent bin: Carbohydrate metabolism > oxidative pentose phosphate pathway > oxidative phase
